Phosphatidylethanolamine biosynthesis in Balaenoptera musculus

Class: Phospholipid metabolism. Proteins placed by automatic annotation (unreviewed entries).

Sub-pathway: phosphatidylethanolamine from CDP-diacylglycerol
Step 2 of 2: phosphatidylserine decarboxylase (EC 4.1.1.65). Genes: PISD (A0A8B8V4E7)
  a 1,2-diacyl-sn-glycero-3-phospho-L-serine + H(+) = a 1,2-diacyl-sn-glycero-3-phosphoethanolamine + CO2 [RHEA:20828]

Sub-pathway: phosphatidylethanolamine from ethanolamine
Step 2 of 3: ethanolamine-phosphate cytidylyltransferase (EC 2.7.7.14). Genes: PCYT2 (A0A8B8WA81)
  phosphoethanolamine + CTP + H(+) = CDP-ethanolamine + diphosphate [RHEA:24592]

Not placed at a step:
Other members. Genes: PISD (A0A8B8V4F7), PCYT2 (A0A8B8W8R6)
